[NiFe] hydrogenase maturation in Paenirhodobacter huangdaonensis

Class: Protein modification. Proteins placed by automatic annotation (unreviewed entries).

Member. Genes: hypF (EOW66_09695, A0A443LS92)
  C-terminal L-cysteinyl-[HypE protein] + carbamoyl phosphate + ATP + H2O = C-terminal S-carboxamide-L-cysteinyl-[HypE protein] + AMP + phosphate + diphosphate + H(+) [RHEA:55636]
